Nucleotide Salvage Pathway in Thermus caliditerrae YIM 77777
Subsystem of EMBL GEMs Thermus caliditerrae YIM 77777, a genome-scale metabolic model of Thermus caliditerrae YIM 77777. It holds 83 reactions and 42 genes.
The model file names no subsystems; reactions are grouped by the subsystem or pathway that their identifiers have in BiGG, VMH, KEGG or MetaCyc, so a group may be only a fragment of its pathway.

- AMP + ATP <=> 2 ADP in the cytosol. Adenylate kinase (EC 2.7.4.3), encoded by WP_038048023.1.
- AMP + GTP <=> ADP + GDP in the cytosol. Adentylate kinase (GTP) (EC 2.7.4.4), encoded by WP_038048023.1.
- ATP + H+ + H2O => ITP + Ammonium in the cytosol. ATP amine hydrolysis (spontaneous) (EC 3.5.4.18), spontaneous (no gene).
- AMP + ITP <=> ADP + IDP in the cytosol. Adentylate kinase (ITP), encoded by WP_038048023.1.
- H2O + ITP => H+ + IMP + Diphosphate in the cytosol. Nucleoside triphosphate pyrophosphorylase (itp) (EC 3.6.1.8), encoded by WP_038048229.1.
- H2O + IMP => Inosine + Phosphate in the cytosol. 5'-nucleotidase (IMP) (EC 3.1.3.5), encoded by WP_038047803.1.
- Inosine + Phosphate <=> Hypoxanthine + Alpha-D-Ribose 1-phosphate in the cytosol. Purine-nucleoside phosphorylase (Inosine) (EC 2.4.2.15), encoded by WP_038045688.1 or WP_081914485.1.
- Hypoxanthine + 5-Phospho-alpha-D-ribose 1-diphosphate => IMP + Diphosphate in the cytosol. Hypoxanthine phosphoribosyltransferase (Hypoxanthine) (EC 2.4.2.8), encoded by WP_038043365.1 or WP_038047336.1.
- Deoxyinosine + Phosphate <=> 2-Deoxy-D-ribose 1-phosphate + Hypoxanthine in the cytosol. Purine-nucleoside phosphorylase (Deoxyinosine) (EC 2.4.2.4), encoded by WP_038045688.1 or WP_081914485.1.
- Deoxyuridine + Phosphate <=> 2-Deoxy-D-ribose 1-phosphate + Uracil in the cytosol. Deoxyuridine phosphorylase (EC 2.4.2.4), encoded by WP_038045688.1 or WP_038049061.1 or WP_081914485.1.
- Deoxyadenosine + Phosphate <=> 2-Deoxy-D-ribose 1-phosphate + Adenine in the cytosol. Purine-nucleoside phosphorylase (Deoxyadenosine) (EC 2.4.2.1), encoded by WP_038045688.1 or WP_081914485.1.
- Deoxyguanosine + Phosphate <=> 2-Deoxy-D-ribose 1-phosphate + Guanine in the cytosol. Purine-nucleoside phosphorylase (Deoxyguanosine) (EC 2.4.2.4), encoded by WP_038045688.1 or WP_081914485.1.
- Phosphate + Thymidine <=> 2-Deoxy-D-ribose 1-phosphate + Thymine in the cytosol. Thymidine phosphorylase (EC 2.4.2.4), encoded by WP_038049061.1.
- Guanine + 5-Phospho-alpha-D-ribose 1-diphosphate => GMP + Diphosphate in the cytosol. Guanine phosphoribosyltransferase (EC 2.4.2.8), encoded by WP_038043365.1 or WP_038047336.1 or WP_038047890.1.
- ATP + GMP <=> ADP + GDP in the cytosol. Guanylate kinase (GMP:ATP) (EC 2.7.4.8), encoded by WP_038047948.1.
- GMP + H2O => Guanosine + Phosphate in the cytosol. 5'-nucleotidase (GMP) (EC 3.1.3.5), encoded by WP_038047803.1 or WP_038049570.1.
- Guanosine + Phosphate <=> Guanine + Alpha-D-Ribose 1-phosphate in the cytosol. Purine-nucleoside phosphorylase (Guanosine) (EC 2.4.2.15), encoded by WP_038045688.1 or WP_081914485.1.
- Adenosine + Phosphate <=> Adenine + Alpha-D-Ribose 1-phosphate in the cytosol. Purine-nucleoside phosphorylase (Adenosine) (EC 2.4.2.1), encoded by WP_038045688.1 or WP_081914485.1.
- Adenine + 5-Phospho-alpha-D-ribose 1-diphosphate => AMP + Diphosphate in the cytosol. Adenine phosphoribosyltransferase (EC 2.4.2.8), encoded by WP_038047890.1.
- Phosphate + Xanthosine <=> Alpha-D-Ribose 1-phosphate + Xanthine in the cytosol. Purine-nucleoside phosphorylase (Xanthosine) (EC 2.4.2.1), encoded by WP_038045688.1 or WP_081914485.1.
- Phosphate + Uridine <=> Alpha-D-Ribose 1-phosphate + Uracil in the cytosol. Pyrimidine-nucleoside phosphorylase (uracil) (EC 2.4.2.3), encoded by WP_038049061.1.
- 5-Phospho-alpha-D-ribose 1-diphosphate + Uracil => Diphosphate + UMP in the cytosol. Uracil phosphoribosyltransferase (EC 2.4.2.9), encoded by WP_038045908.1 or WP_038047568.1.
- H2O + UMP => Phosphate + Uridine in the cytosol. 5'-nucleotidase (UMP) (EC 3.1.3.5), encoded by WP_038041347.1 or WP_038047803.1 or WP_038048333.1 or WP_038049570.1.
- ATP + Uridine => ADP + H+ + UMP in the cytosol. Uridine kinase  ATPUridine (EC 2.7.1.48), encoded by WP_038046772.1.
- ATP + UMP <=> ADP + UDP in the cytosol. UMP kinase (EC 2.7.4.4), encoded by WP_038045469.1 or WP_038046005.1.
- GTP + Uridine => GDP + H+ + UMP in the cytosol. Uridine kinase (GTP:Uridine) (EC 2.7.1.48), encoded by WP_038046772.1.
- 5-Phospho-alpha-D-ribose 1-diphosphate + Xanthine => Diphosphate + Xanthosine 5'-phosphate in the cytosol. Xanthine phosphoribosyltransferase (EC 2.4.2.8), encoded by WP_038047336.1.
- H2O + Xanthosine 5'-phosphate => Phosphate + Xanthosine in the cytosol. 5'-nucleotidase (XMP) (EC 3.1.3.5), encoded by WP_038047803.1 or WP_038049570.1.
- ATP + CMP <=> ADP + CDP in the cytosol. Cytidylate kinase (CMP) (EC 2.7.4.25), encoded by WP_038045469.1 or WP_038046005.1.
- ATP + CDP <=> ADP + CTP in the cytosol. Nucleoside-diphosphate kinase (ATP:CDP) (EC 2.7.4.6), encoded by WP_038048557.1.
- CTP + H2O => CMP + H+ + Diphosphate in the cytosol. Nucleoside triphosphate pyrophosphorylase (ctp) (EC 3.6.1.8), encoded by WP_038048367.1 or WP_038048680.1.
- CDP + H+ + Phosphoenolpyruvate => CTP + Pyruvate in the cytosol. Pyruvate kinase(4) (EC 2.7.1.40), encoded by WP_038048549.1.
- CDP + Reduced thioredoxin => DCDP + H2O + Oxidized thioredoxin in the cytosol. Ribonucleoside-diphosphate reductase (CDP) (EC 1.17.4.1), encoded by WP_038049130.1 or WP_038049601.1.
- ATP + DCMP <=> ADP + DCDP in the cytosol. Cytidylate kinase (dCMP) (EC 2.7.4.25), encoded by WP_038045469.1 or WP_038046005.1.
- ATP + DCDP <=> ADP + DCTP in the cytosol. Nucleoside-diphosphate kinase (ATP:dCDP) (EC 2.7.4.6), encoded by WP_038048557.1.
- DCTP + H+ + H2O => DUTP + Ammonium in the cytosol. DCTP deaminase (EC 3.5.4.13), encoded by WP_038045398.1.
- DUTP + H2O => DUMP + H+ + Diphosphate in the cytosol. DUTP diphosphatase (EC 3.6.1.23), encoded by WP_038041557.1.
- DUMP + H2O => Deoxyuridine + Phosphate in the cytosol. 5'-nucleotidase (dUMP) (EC 3.1.3.89), encoded by WP_038041347.1 or WP_038048333.1 or WP_038049570.1.
- ATP + Deoxyuridine => ADP + DUMP + H+ in the cytosol. Deoxyuridine kinase (ATP:Deoxyuridine) (EC 2.7.1.21), encoded by WP_038046794.1.
- DUMP + 5,10-Methylenetetrahydrofolate => 7,8-Dihydrofolate + DTMP in the cytosol. Thymidylate synthase (EC 2.1.1.45), encoded by WP_038048653.1.
- ATP + DTMP <=> ADP + DTDP in the cytosol. DTMP kinase (EC 2.7.4.9), encoded by WP_038047866.1.
- ATP + DTDP <=> ADP + DTTP in the cytosol. Nucleoside-diphosphate kinase (ATP:dTDP) (EC 2.7.4.6), encoded by WP_038048557.1.
- DTTP + H2O => DTMP + H+ + Diphosphate in the cytosol. Nucleoside triphosphate pyrophosphorylase (dttp) (EC 3.6.1.19), encoded by WP_038041557.1 or WP_038048680.1.
- DTMP + H2O => Phosphate + Thymidine in the cytosol. 5'-nucleotidase (dTMP) (EC 3.1.3.89), encoded by WP_038041347.1 or WP_038048333.1 or WP_038049570.1.
- ATP + Thymidine => ADP + DTMP + H+ in the cytosol. Thymidine kinase (ATP:thymidine) (EC 2.7.1.21), encoded by WP_038046794.1.
- ATP + DUMP <=> ADP + DUDP in the cytosol. Uridylate kinase (dUMP) (EC 2.7.4.9), encoded by WP_038045469.1 or WP_038046005.1 or WP_038047866.1.
- ATP + DUDP <=> ADP + DUTP in the cytosol. Nucleoside-diphosphate kinase (ATP:dUDP) (EC 2.7.4.6), encoded by WP_038048557.1.
- DCTP + H2O => DCMP + H+ + Diphosphate in the cytosol. Nucleoside triphosphate pyrophosphorylase (dctp) (EC 3.6.1.65), encoded by WP_038041557.1 or WP_038048367.1 or WP_038048680.1.
- DCMP + H2O => Deoxycytidine + Phosphate in the cytosol. 5'-nucleotidase (dCMP) (EC 3.1.3.89), encoded by WP_038049570.1.
- Deoxycytidine + H+ + H2O => Deoxyuridine + Ammonium in the cytosol. Deoxycytidine deaminase (EC 3.5.4.5), encoded by WP_038046072.1.
- 2 GTP => 2 Diphosphate + Cyclic diguanosine monophosphate in the cytosol. Diguanylate cyclase, encoded by WP_038045973.1 or WP_038046417.1 or WP_038047318.1 or WP_038047939.1 or WP_038048257.1 or WP_038049626.1 or WP_051913527.1 or WP_051913555.1.
- GTP + H+ + H2O => Ammonium + XTP in the cytosol. GTP amine hydrolysis (spontaneous), spontaneous (no gene).
- H2O + XTP => H+ + Diphosphate + Xanthosine 5'-phosphate in the cytosol. Nucleoside triphosphate pyrophosphorylase (xtp) (EC 3.6.1.66), encoded by WP_038048229.1.
- H2O + 5-Phosphoguanylyl(3->5)guanosine => 2 GMP + H+ in the cytosol. Linear diguanylate phosphodiesterase, no gene assigned.
- ATP + GDP <=> ADP + GTP in the cytosol. Nucleoside-diphosphate kinase (ATP:GDP) (EC 2.7.4.6), encoded by WP_038048557.1.
- ATP + UDP <=> ADP + UTP in the cytosol. Nucleoside-diphosphate kinase (ATP:UDP) (EC 2.7.4.6), encoded by WP_038048557.1.
- H2O + UTP => H+ + Diphosphate + UMP in the cytosol. Nucleoside triphosphate pyrophosphorylase (utp) (EC 3.6.1.8), encoded by WP_038048680.1.
- ATP + H+ + Nicotinate D-ribonucleotide <=> Deamino-NAD+ + Diphosphate in the cytosol. Nicotinate-nucleotide adenylyltransferase (EC 2.7.7.18), encoded by WP_038049029.1.
- CMP + H2O => Cytidine + Phosphate in the cytosol. 5'-nucleotidase (CMP) (EC 3.1.3.91), encoded by WP_038047803.1 or WP_038049570.1.
- Cytidine + H+ + H2O => Ammonium + Uridine in the cytosol. Cytidine deaminase (EC 3.5.4.5), encoded by WP_038046072.1.
- ATP + Cytidine => ADP + CMP + H+ in the cytosol. ATP:cytidine 5'-phosphotransferase (EC 2.7.1.48), encoded by WP_038046772.1.
- Cytidine + GTP => CMP + GDP + H+ in the cytosol. Cytidine kinase (GTP) (EC 2.7.1.48), encoded by WP_038046772.1.
- AMP + H2O => Adenosine + Phosphate in the cytosol. 5'-nucleotidase (AMP) (EC 3.1.3.5), encoded by WP_038047803.1 or WP_038049570.1.
- Adenosine + ATP => ADP + AMP + H+ in the cytosol. Adenosine kinase (EC 2.7.1.74), encoded by WP_038045836.1 or WP_038048023.1.
- GTP + H2O => GMP + H+ + Diphosphate in the cytosol. Nucleoside triphosphate pyrophosphorylase (gtp) (EC 3.6.1.8), encoded by WP_038048680.1.
- ATP + H2O => AMP + H+ + Diphosphate in the cytosol. Nucleoside triphosphate pyrophosphorylase (atp) (EC 3.6.1.8), encoded by WP_038048680.1.
- H+ + Phosphoenolpyruvate + UDP => Pyruvate + UTP in the cytosol. Pyruvate kinase(2) (EC 2.7.1.40), encoded by WP_038048549.1.
- GDP + H+ + Phosphoenolpyruvate => GTP + Pyruvate in the cytosol. Pyruvate kinase(3) (EC 2.7.1.40), encoded by WP_038048549.1.
- ADP + Reduced thioredoxin => DADP + H2O + Oxidized thioredoxin in the cytosol. Ribonucleoside-diphosphate reductase (ADP) (EC 1.17.4.1), encoded by WP_038049130.1 or WP_038049601.1.
- ATP + DAMP <=> ADP + DADP in the cytosol. Deoxyadenylate kinase (EC 2.7.4.3), encoded by WP_038046011.1 or WP_038048023.1.
- ATP + DADP <=> ADP + DATP in the cytosol. Nucleoside-diphosphate kinase (ATP:dADP) (EC 2.7.4.6), encoded by WP_038048557.1.
- DATP + H+ + H2O => DITP + Ammonium in the cytosol. DATP amine hydrolysis (spontaneous), spontaneous (no gene).
- DITP + H2O => DIMP + H+ + Diphosphate in the cytosol. Nucleoside triphosphate pyrophosphorylase (ditp) (EC 3.6.1.66), encoded by WP_038048229.1.
- DIMP + H2O => Deoxyinosine + Phosphate in the cytosol. 5'-nucleotidase (dIMP), no gene assigned.
- DATP + H2O => DAMP + H+ + Diphosphate in the cytosol. Nucleoside triphosphate pyrophosphorylase (datp) (EC 3.6.1.19), encoded by WP_038048680.1.
- DAMP + H2O => Deoxyadenosine + Phosphate in the cytosol. 5'-nucleotidase (dAMP) (EC 3.1.3.89), encoded by WP_038049570.1.
- GDP + Reduced thioredoxin => DGDP + H2O + Oxidized thioredoxin in the cytosol. Ribonucleoside-diphosphate reductase (GDP) (EC 1.17.4.1), encoded by WP_038049130.1 or WP_038049601.1.
- ATP + DGMP <=> ADP + DGDP in the cytosol. Deoxyguanylate kinase (dGMP:ATP) (EC 2.7.4.8), encoded by WP_038047948.1.
- ATP + DGDP <=> ADP + DGTP in the cytosol. Nucleoside-diphosphate kinase (ATP:dGDP) (EC 2.7.4.6), encoded by WP_038048557.1.
- DGTP + H2O => DGMP + H+ + Diphosphate in the cytosol. Nucleoside triphosphate pyrophosphorylase (dgtp) (EC 3.6.1.19), encoded by WP_038048680.1.
- DGMP + H2O => Deoxyguanosine + Phosphate in the cytosol. 5'-nucleotidase (dGMP) (EC 3.1.3.89), encoded by WP_038049570.1.
- DGTP + H2O => Deoxyguanosine + Inorganic triphosphate in the cytosol. Nucleoside triphosphate tripolyhydrolase (EC 3.1.5.1), encoded by WP_038047465.1.
- Reduced thioredoxin + UDP => DUDP + H2O + Oxidized thioredoxin in the cytosol. Ribonucleoside-diphosphate reductase (UDP) (EC 1.17.4.1), encoded by WP_038049130.1 or WP_038049601.1.